One subsystem of 16bestgem Nannochloropsis gaditana, a genome-scale metabolic model of Microchloropsis gaditana: 6 reactions and 39 genes.

1. 2,3,4-saturated fatty acyl-CoA synthetase
   a 2,3,4-saturated fatty acid + CoA + ATP -> a 2,3,4-saturated fatty acyl CoA + diphosphate + AMP  (cytosol)
   Genes: (Naga_100014g59) or (Naga_100649g1) or (Naga_100012g66) or (Naga_100120g10) or (Naga_100035g43) or (Naga_100013g47) or (Naga_100047g8 and Naga_101051g1)

2. acyl CoA dehydrogenase
   a 2,3,4-saturated fatty acyl CoA + an oxidized electron-transfer flavoprotein + H+ -> a (2E)-2-enoyl-CoA + a reduced electron-transfer flavoprotein  (cytosol)
   Genes: (Naga_100017g26) or (Naga_100707g2) or (Naga_100096g20) or (Naga_100026g60)

3. Acetylene-allene isomerase
   a (3Z)-alk-3-enoyl-CoA <-> a (2E)-2-enoyl-CoA  (cytosol)
   Genes: (Naga_100006g32) or (Naga_100012g71) or (Naga_100268g10)

4. (3S)-3-hydroxyacyl-CoA hydro-lyase
   a (2E)-2-enoyl-CoA + H2O -> a 2,3,4-saturated (3S)-3-hydroxyacyl-CoA  (cytosol)
   Genes: (Naga_100066g18) or (Naga_100196g7) or (Naga_100466g3) or (Naga_100268g10) or (Naga_102524g1) or (Naga_100220g12) or (Naga_100012g71) or (Naga_100004g153) or (Naga_100196g7 and Naga_100267g8) or (Naga_100006g36) or (Naga_100267g8) or (Naga_100034g21) or (Naga_100001g38) or (Naga_100086g15)

5. (S)-3-hydroxyacyl-CoA:NAD+ oxidoreductase
   a 2,3,4-saturated (3S)-3-hydroxyacyl-CoA + NAD+ -> a 2,3,4-saturated 3-oxoacyl-CoA + NADH + H+  (cytosol)
   Genes: (Naga_100268g10) or (Naga_100078g17) or (Naga_100116g18) or (Naga_100466g3) or (Naga_102524g1) or (Naga_100017g80 and Naga_100569g6) or (Naga_100004g168 and Naga_100044g17) or (Naga_102434g1) or (Naga_100034g21) or (Naga_100233g6) or (Naga_100039g13) or (Naga_101286g1) or (Naga_100004g168)

6. 2-methylacetoacetyl-CoA thiolase [misleading]
   a 2,3,4-saturated 3-oxoacyl-CoA + CoA -> a 2,3,4-saturated fatty acyl CoA + acetyl-CoA  (cytosol)
   Genes: (Naga_100076g17) or (Naga_102524g1) or (Naga_100466g3) or (Naga_100042g8) or (Naga_100746g2) or (Naga_100017g80 and Naga_100569g6)

Genes: Naga_100017g26, Naga_100707g2, Naga_100096g20, Naga_100026g60, Naga_100014g59, Naga_100649g1, Naga_100012g66, Naga_100120g10, Naga_100035g43, Naga_100013g47, Naga_100047g8, Naga_101051g1, Naga_100006g32, Naga_100012g71, Naga_100268g10, Naga_100066g18, Naga_100196g7, Naga_100466g3, Naga_102524g1, Naga_100220g12, Naga_100004g153, Naga_100267g8, Naga_100006g36, Naga_100034g21, Naga_100001g38, Naga_100086g15, Naga_100076g17, Naga_100042g8, Naga_100746g2, Naga_100017g80, Naga_100569g6, Naga_100078g17, Naga_100116g18, Naga_100004g168, Naga_100044g17, Naga_102434g1, Naga_100233g6, Naga_100039g13, Naga_101286g1

Subsystem: fatty acid beta-oxidation I